# Protein translocation > nucleus > nucleocytoplasmic transport

Organism: Oryza brachyantha
Source: MapMan bin assignment (PLAZA 5.0)

Protein translocation > nucleus > nucleocytoplasmic transport > nuclear pore complex (NPC) (34):
LOC102699288, LOC102701515, OB01G16430, LOC102709307, LOC102709727, LOC102703937, LOC102716081, OB05G30690, LOC102710246, LOC102721481, LOC102706216, OB02G39060, OB03G43660, LOC102710991, LOC102711851, LOC102722435, OB02G35400, LOC102706333, LOC102706372, OB01G39560, LOC102706454, LOC102705559, LOC102719630, LOC102722663, LOC102712099,
LOC102709052, LOC102702327, OB12G11930, OB01G32490, LOC102710799, OB08G17770, LOC102703287, LOC102709738, LOC102718833

Protein translocation > nucleus > nucleocytoplasmic transport > cargo receptor activities (26):
- LOC102700039 (importin-5-like)
- OB0039G10130
- LOC102719316 (importin-11)
- LOC102717531 (importin-9)
- LOC102712204 (exportin-7-A)
- OB11G22450
- LOC102699488 (protein EXPORTIN 1A-like)
- OB07G25490
- LOC102704202 (transportin MOS14)
- LOC102710854 (importin subunit beta-1-like)
- LOC102721489 (importin subunit alpha-2)
- LOC102719294 (transportin-1)
- LOC102702711 (protein HASTY 1)
- LOC102706397 (exportin-T)
- OB01G18790
- LOC102718553 (importin subunit alpha-1b)
- OB01G19820
- LOC102701403 (importin subunit beta-1)
- LOC102702335 (uncharacterized LOC102702335)
- OB04G16190
- OB03G21540
- LOC102716688 (importin subunit beta-1)
- LOC102714795 (importin subunit alpha-1b-like)
- OB04G16150
- LOC102722784 (importin subunit alpha-4)
- OB10G20450

Protein translocation > nucleus > nucleocytoplasmic transport > GTPase (Ran) (1):
- LOC102709464 (GTP-binding nuclear protein Ran-2)

Protein translocation > nucleus > nucleocytoplasmic transport > Ran-activating protein (Ran-GAP) (1):
- LOC102703398 (RAN GTPase-activating protein 2-like)

Protein translocation > nucleus > nucleocytoplasmic transport > Ran-activation accessory protein (RanBP1) (2):
LOC102708877, LOC102717710

Protein translocation > nucleus > nucleocytoplasmic transport > RanGDP-specific nuclear import factor (NTF2) (1):
- OB08G28370

Identifier: 23.5.1
Parent bin: Protein translocation > nucleus
Child terms with annotated genes: Protein translocation > nucleus > nucleocytoplasmic transport > nuclear pore complex (NPC) (34); Protein translocation > nucleus > nucleocytoplasmic transport > cargo receptor activities (26); Protein translocation > nucleus > nucleocytoplasmic transport > GTPase (Ran) (1); Protein translocation > nucleus > nucleocytoplasmic transport > Ran-activating protein (Ran-GAP) (1); Protein translocation > nucleus > nucleocytoplasmic transport > Ran-activation accessory protein (RanBP1) (2); Protein translocation > nucleus > nucleocytoplasmic transport > RanGDP-specific nuclear import factor (NTF2) (1)
